Organism: Secale cereale
Source: MapMan bin assignment (PLAZA 5.0)

Genes assigned to this bin (5):
GWHGASIY004954, GWHGASIY004957, GWHGASIY012365, GWHGASIY029473, GWHGASIY037699

MapMan bin: Nutrient uptake > phosphorus assimilation > phosphate homeostasis > E2 ubiquitin-conjugating protein (PHO2)
Identifier: 25.3.3.1
Parent bin: Nutrient uptake > phosphorus assimilation > phosphate homeostasis
